Thiamine diphosphate biosynthesis in Halorientalis regularis

Class: Cofactor biosynthesis. Proteins placed by automatic annotation (unreviewed entries).

Sub-pathway: thiamine phosphate from 4-amino-2-methyl-5-diphosphomethylpyrimidine and 4-methyl-5-(2-phosphoethyl)-thiazole
Step 1 of 1: thiamine phosphate synthase (EC 2.5.1.3). Genes: thiE (SAMN05216218_10571, A0A1G7JV26)
  2-(2-carboxy-4-methylthiazol-5-yl)ethyl phosphate + 4-amino-2-methyl-5-(diphosphooxymethyl)pyrimidine + 2 H(+) = thiamine phosphate + CO2 + diphosphate [RHEA:47848]
  4-methyl-5-(2-phosphooxyethyl)-thiazole + 4-amino-2-methyl-5-(diphosphooxymethyl)pyrimidine + H(+) = thiamine phosphate + diphosphate [RHEA:22328]
  2-[(2R,5Z)-2-carboxy-4-methylthiazol-5(2H)-ylidene]ethyl phosphate + 4-amino-2-methyl-5-(diphosphooxymethyl)pyrimidine + 2 H(+) = thiamine phosphate + CO2 + diphosphate [RHEA:47844]

Sub-pathway: thiamine diphosphate from thiamine phosphate
Step 1 of 1: thiamine-phosphate kinase (EC 2.7.4.16). Genes: thiL (SAMN05216218_106190, A0A1G7L7C9)
  thiamine phosphate + ATP = thiamine diphosphate + ADP [RHEA:15913]

Not placed at a step:
Member: tRNA uracil 4-sulfurtransferase (EC 2.8.1.4). Genes: thiI (SAMN05216218_11121, A0A1G7PWW8)
  [ThiI sulfur-carrier protein]-S-sulfanyl-L-cysteine + a uridine in tRNA + 2 reduced [2Fe-2S]-[ferredoxin] + ATP + H(+) = [ThiI sulfur-carrier protein]-L-cysteine + a 4-thiouridine in tRNA + 2 oxidized [2Fe-2S]-[ferredoxin] + AMP + diphosphate [RHEA:24176]
  [ThiS sulfur-carrier protein]-C-terminal Gly-Gly-AMP + S-sulfanyl-L-cysteinyl-[cysteine desulfurase] + AH2 = [ThiS sulfur-carrier protein]-C-terminal-Gly-aminoethanethioate + L-cysteinyl-[cysteine desulfurase] + A + AMP + 2 H(+) [RHEA:43340]
Member: phosphomethylpyrimidine synthase (EC 4.1.99.17). Genes: thiC (SAMN05216218_10780, A0A1G7LZG1)
  5-amino-1-(5-phospho-beta-D-ribosyl)imidazole + S-adenosyl-L-methionine = 4-amino-2-methyl-5-(phosphooxymethyl)pyrimidine + CO + 5'-deoxyadenosine + formate + L-methionine + 3 H(+) [RHEA:24840]
Member: sulfide-dependent adenosine diphosphate thiazole synthase (EC 2.4.2.59). Genes: thi4 (SAMN05216218_104202, A0A1G7J4C3)
  hydrogen sulfide + glycine + NAD(+) = ADP-5-ethyl-4-methylthiazole-2-carboxylate + nicotinamide + 3 H2O + H(+) [RHEA:55704]
